Translation factors in Ktedonobacterales bacterium

Genome GCA_030167145.1 (Chloroflexota); 13 of 21 orthologous groups present.

- SUI1, Translation initiation factor 1 (eIF-1/SUI1) (COG0023): OJF49_004278 (WIG61530.1, 128 aa)
- TufA, Translation elongation factor EF-Tu, a GTPase (COG0050): OJF49_001605 (WIG58858.1, 401 aa), OJF49_002979 (WIG60231.1, 401 aa)
- Pth, Peptidyl-tRNA hydrolase (COG0193; EC 3.1.1.29): OJF49_000947 (WIG58202.1, 187 aa)
- PrfA, Protein chain release factor RF1 (COG0216): OJF49_000682 (WIG57937.1, 365 aa), OJF49_002075 (WIG59328.1, 117 aa), OJF49_004491 (WIG61743.1, 1008 aa)
- Efp, Translation elongation factor P (EF-P)/translation initiation factor 5A (eIF-5A) (COG0231): OJF49_003010 (WIG60262.1, 185 aa)
- Tsf, Translation elongation factor EF-Ts (COG0264): OJF49_003877 (WIG61129.1, 198 aa)
- InfC, Translation initiation factor IF-3 (COG0290): OJF49_000928 (WIG58183.1, 203 aa)
- InfA, Translation initiation factor IF-1 (COG0361): OJF49_003712 (WIG60964.1, 74 aa)
- FusA, Translation elongation factor EF-G, a GTPase (COG0480): OJF49_002978 (WIG60230.1, 697 aa), OJF49_004130 (WIG61382.1, 676 aa)
- InfB, Translation initiation factor IF-2, a GTPase (COG0532): OJF49_000727 (WIG57982.1, 585 aa)
- GCD2, Translation initiation factor 2B subunit, eIF-2B alpha/beta/delta family (COG1184): OJF49_000053 (WIG57309.1, 322 aa)
- PrfB, Protein chain release factor PrfB (COG1186): OJF49_000389 (WIG57644.1, 355 aa)
- SelB, Selenocysteine-specific translation elongation factor SelB (COG3276): OJF49_004709 (WIG61960.1, 660 aa)
Not found in this genome: SUI2 (COG1093), eRF1 (COG1503), GCD7 (COG1601), TIF6 (COG1976), EFB1 (COG2092), PrfC (COG4108), TEF1 (COG5256), GCD11 (COG5257)
